Galactose metabolism in Alcanivorax nanhaiticus

Class: Carbohydrate metabolism. Proteins placed by automatic annotation (unreviewed entries).

Member: UDP-glucose 4-epimerase (EC 5.1.3.2). Genes: Y5S_03272 (A0A095TLY3)
  UDP-alpha-D-glucose = UDP-alpha-D-galactose [RHEA:22168]
